Pathway: Phenylalanine metabolism - Thiomicrolovo sulfuroxydans
KEGG pathway tsul00360
Organism: Thiomicrolovo sulfuroxydans (Prokaryotes > Bacteria > Campylobacterota > Thiomicrolovo)
Derived from the reference map by orthology, which does not show that the pathway is active here.
Only part of this genome's gene assignments is listed here.
Class: Metabolism > Amino acid metabolism

## Reactions
  Phenylpyruvate <=> L-Phenylalanine. L-Phenylalanine + 2-Oxoglutarate <=> Phenylpyruvate + L-Glutamate (R00694, EC 2.6.1.1, 2.6.1.9). Catalysed by aspartate aminotransferase: LOH54_05175; histidinol-phosphate aminotransferase: hisC (LOH54_10945).
